A KEGG organism pathway
Organism: Thermovibrio ammonificans (Prokaryotes > Bacteria > Aquificota > Thermovibrio)
Derived from the reference map by orthology, which does not show that the pathway is active here.

[Reaction sequence 1 (genes listed for only part of it)]
1. UDP-N-acetyl-alpha-D-glucosamine => UDP-3-O-(3-hydroxytetradecanoyl)-N-acetylglucosamine. (3R)-3-Hydroxytetradecanoyl-[acyl-carrier protein] + UDP-N-acetyl-alpha-D-glucosamine <=> Acyl-carrier protein + UDP-3-O-(3-hydroxytetradecanoyl)-N-acetylglucosamine (R04567, EC 2.3.1.129). Catalysed by UDP-N-acetylglucosamine acyltransferase: Theam_0618.
2. UDP-3-O-(3-hydroxytetradecanoyl)-N-acetylglucosamine => UDP-3-O-(3-hydroxytetradecanoyl)-D-glucosamine. UDP-3-O-(3-hydroxytetradecanoyl)-N-acetylglucosamine + H2O <=> UDP-3-O-(3-hydroxytetradecanoyl)-D-glucosamine + Acetate (R04587, EC 3.5.1.108). Catalysed by UDP-3-O-[3-hydroxymyristoyl] N-acetylglucosamine deacetylase: Theam_1060.
3. UDP-3-O-(3-hydroxytetradecanoyl)-D-glucosamine => UDP-2,3-bis(3-hydroxytetradecanoyl)glucosamine. UDP-3-O-(3-hydroxytetradecanoyl)-D-glucosamine + (3R)-3-Hydroxytetradecanoyl-[acyl-carrier protein] <=> UDP-2,3-bis(3-hydroxytetradecanoyl)glucosamine + Acyl-carrier protein (R04550, EC 2.3.1.191). Catalysed by UDP-3-O-[3-hydroxymyristoyl] glucosamine N-acyltransferase: Theam_1250.
4. UDP-2,3-bis(3-hydroxytetradecanoyl)glucosamine => Lipid X. UDP-2,3-bis(3-hydroxytetradecanoyl)glucosamine + H2O <=> UMP + Lipid X (R04549, EC 3.6.1.54). Catalysed by UDP-2,3-diacylglucosamine hydrolase: Theam_0908.
5. UDP-2,3-bis(3-hydroxytetradecanoyl)glucosamine + Lipid X => Lipid A disaccharide. UDP-2,3-bis(3-hydroxytetradecanoyl)glucosamine + Lipid X <=> UDP + Lipid A disaccharide (R04606, EC 2.4.1.182). Catalysed by lipid-A-disaccharide synthase: Theam_0240.
6. Lipid A disaccharide => 2,3,2'3'-Tetrakis(3-hydroxytetradecanoyl)-D-glucosaminyl-1,6-beta-D-glucosamine 1,4'-bisphosphate. ATP + Lipid A disaccharide <=> ADP + 2,3,2'3'-Tetrakis(3-hydroxytetradecanoyl)-D-glucosaminyl-1,6-beta-D-glucosamine 1,4'-bisphosphate (R04657, EC 2.7.1.130). Catalysed by tetraacyldisaccharide 4'-kinase: Theam_0564.
7. 2,3,2'3'-Tetrakis(3-hydroxytetradecanoyl)-D-glucosaminyl-1,6-beta-D-glucosamine 1,4'-bisphosphate => 3-Deoxy-D-manno-octulosonyl-lipid IV(A). 2,3,2'3'-Tetrakis(3-hydroxytetradecanoyl)-D-glucosaminyl-1,6-beta-D-glucosamine 1,4'-bisphosphate + CMP-3-deoxy-D-manno-octulosonate <=> 3-Deoxy-D-manno-octulosonyl-lipid IV(A) + CMP (R04658, EC 2.4.99.12). Catalysed by 3-deoxy-D-manno-octulosonic-acid transferase: Theam_0565.
8. 3-Deoxy-D-manno-octulosonyl-lipid IV(A) => KDO2-lipid IVA. 3-Deoxy-D-manno-octulosonyl-lipid IV(A) + CMP-3-deoxy-D-manno-octulosonate <=> KDO2-lipid IVA + CMP (R05074, EC 2.4.99.13). Catalysed by 3-deoxy-D-manno-octulosonic-acid transferase: Theam_0565.
9. KDO2-lipid IVA => Lauroyl-KDO2-lipid IV(A). Dodecanoyl-[acyl-carrier protein] + KDO2-lipid IVA <=> Lauroyl-KDO2-lipid IV(A) + Acyl-carrier protein (R05146, EC 2.3.1.241). Catalysed by Kdo2-lipid IVA lauroyltransferase/acyltransferase: Theam_0563.
10. Lauroyl-KDO2-lipid IV(A) => KDO2-lipid A. Reaction R05075. No gene is listed for this step.

[Further reactions]
- D-Arabinose 5-phosphate => 3-Deoxy-D-manno-octulosonate 8-phosphate. 3-Deoxy-D-manno-octulosonate 8-phosphate + Orthophosphate <=> Phosphoenolpyruvate + D-Arabinose 5-phosphate + H2O (R03254, EC 2.5.1.55). Catalysed by 2-dehydro-3-deoxyphosphooctonate aldolase (KDO 8-P synthase): Theam_1192.
- 3-Deoxy-D-manno-octulosonate 8-phosphate => 3-Deoxy-D-manno-octulosonate. 3-Deoxy-D-manno-octulosonate 8-phosphate + H2O <=> 3-Deoxy-D-manno-octulosonate + Orthophosphate (R03350, EC 3.1.3.45). Catalysed by 3-deoxy-D-manno-octulosonate 8-phosphate phosphatase (KDO 8-P phosphatase): Theam_1154.
- 3-Deoxy-D-manno-octulosonate => CMP-3-deoxy-D-manno-octulosonate. CTP + 3-Deoxy-D-manno-octulosonate <=> Diphosphate + CMP-3-deoxy-D-manno-octulosonate (R03351, EC 2.7.7.38). Catalysed by 3-deoxy-manno-octulosonate cytidylyltransferase (CMP-KDO synthetase): Theam_0719.
- Sedoheptulose 7-phosphate <=> D-glycero-beta-D-manno-Heptose 7-phosphate (R05645, EC 5.3.1.28). Catalysed by D-sedoheptulose 7-phosphate isomerase: Theam_0440.
- D-glycero-beta-D-manno-Heptose 7-phosphate => D-glycero-beta-D-manno-Heptose 1,7-bisphosphate. ATP + D-glycero-beta-D-manno-Heptose 7-phosphate <=> ADP + D-glycero-beta-D-manno-Heptose 1,7-bisphosphate (R05646, EC 2.7.1.167). Catalysed by D-glycero-beta-D-manno-heptose-7-phosphate kinase: Theam_0640.
- D-glycero-beta-D-manno-Heptose 1,7-bisphosphate => D-glycero-beta-D-manno-Heptose 1-phosphate. D-glycero-beta-D-manno-Heptose 1,7-bisphosphate + H2O <=> D-glycero-beta-D-manno-Heptose 1-phosphate + Orthophosphate (R05647, EC 3.1.3.82). Catalysed by D-glycero-D-manno-heptose 1,7-bisphosphate phosphatase: Theam_1573.
- D-glycero-beta-D-manno-Heptose 1-phosphate => ADP-D-glycero-beta-D-manno-heptose. ATP + D-glycero-beta-D-manno-Heptose 1-phosphate <=> Diphosphate + ADP-D-glycero-beta-D-manno-heptose (R05644, EC 2.7.7.70). Catalysed by D-glycero-beta-D-manno-heptose 1-phosphate adenylyltransferase: Theam_0212.
- ADP-D-glycero-beta-D-manno-heptose <=> ADP-L-glycero-beta-D-manno-heptose (R05176, EC 5.1.3.20). Catalysed by ADP-L-glycero-D-manno-heptose 6-epimerase: Theam_1069.
- Sedoheptulose 7-phosphate <=> D-glycero-alpha-D-manno-Heptose 7-phosphate (R09769, EC 5.3.1.28). Catalysed by D-sedoheptulose 7-phosphate isomerase: Theam_0440.
- D-glycero-alpha-D-manno-Heptose 1,7-bisphosphate => D-glycero-alpha-D-manno-Heptose 1-phosphate. D-glycero-alpha-D-manno-Heptose 1,7-bisphosphate + H2O <=> D-glycero-alpha-D-manno-Heptose 1-phosphate + Orthophosphate (R09771, EC 3.1.3.83). Catalysed by D-glycero-D-manno-heptose 1,7-bisphosphate phosphatase: Theam_1573.
- Octadecanoyl-[acyl-carrier protein] + H. pylori KDO2-lipid IVA <=> Stearoyl-KDO2-lipid IVA + Acyl-carrier protein (R12193, EC 2.3.1.-). Catalysed by Kdo2-lipid IVA lauroyltransferase/acyltransferase: Theam_0563.
- D-Arabinose 5-phosphate <=> D-Ribulose 5-phosphate (R01530, EC 5.3.1.13). Catalysed by arabinose-5-phosphate isomerase: Theam_0464.
- 3-Deoxy-D-manno-octulosonyl-lipid IV(A) + CMP-3-deoxy-D-manno-octulosonate <=> Di[3-deoxy-D-manno-octulosonyl]-lipid IV(A) + CMP (R06285, EC 2.4.99.13). Catalysed by 3-deoxy-D-manno-octulosonic-acid transferase: Theam_0565.

[Other genes on the map]
- Theam_1074: lipopolysaccharide heptosyltransferase II [K02843; EC 2.4.99.24]
- Theam_0599: glycosyl transferase family 9 [K02849; EC 2.4.99.25]
- Theam_0595: glycosyl transferase group 1 [K02844; EC 2.4.1.-]

Name of this pathway: Lipopolysaccharide biosynthesis - Thermovibrio ammonificans
KEGG pathway tam00540
Class: Metabolism > Glycan biosynthesis and metabolism
